Carbohydrate metabolism > oxidative pentose phosphate pathway > oxidative phase > 6-phosphogluconate dehydrogenase
Prasinoderma coloniale, MapMan bin assignment (PLAZA 5.0)

Identifier: 3.9.1.3
Parent bin: Carbohydrate metabolism > oxidative pentose phosphate pathway > oxidative phase

Genes assigned to this bin (1):
- PRCOL_00000213
